XMP biosynthesis via de novo pathway in Cocos nucifera

Class: Purine metabolism. Proteins placed by automatic annotation (unreviewed entries).

Sub-pathway: XMP from IMP
Step 1 of 1: IMP dehydrogenase (EC 1.1.1.205). Genes: COCNU_07G003900 (A0A8K0IED8)
  IMP + NAD(+) + H2O = XMP + NADH + H(+) [RHEA:11708]
